Pentose and glucuronate interconversions - Micromonospora ureilytica DB10_83
KEGG pathway mue00040
Organism: Micromonospora ureilytica DB10_83 (Prokaryotes > Bacteria > Actinomycetota > Micromonosporales)
Genes are placed on KEGG's reference pathway by orthology. The organism may not use every step.
Only part of this genome's gene assignments is listed here.
Class: Metabolism > Carbohydrate metabolism

Reactions
- D-Xylulose <=> D-Xylulose 5-phosphate. ATP + D-Xylulose <=> ADP + D-Xylulose 5-phosphate (R01639, EC 2.7.1.17). Catalysed by xylulokinase: xylB (ACSTAZ_28755).
